Protoheme biosynthesis in Propionibacterium cyclohexanicum

Class: Porphyrin-containing compound metabolism. Proteins placed by automatic annotation (unreviewed entries).

Member: coproporphyrinogen III oxidase (coproporphyrin-forming) (EC 1.3.3.15). Genes: SAMN05443377_11628 (A0A1H9SWJ4)
  coproporphyrinogen III + 3 O2 = coproporphyrin III + 3 H2O2 [RHEA:43436]
Member: coproporphyrin ferrochelatase (EC 4.99.1.9). Genes: cpfC (SAMN05443377_11629, A0A1H9SUU8)
  Fe-coproporphyrin III + 2 H(+) = coproporphyrin III + Fe(2+) [RHEA:49572]
